EMBL GEMs Photobacterium marinum AK15, a genome-scale metabolic model of Photobacterium marinum AK15: subsystems with one or two reactions
The model file names no subsystems; reactions are grouped by the subsystem or pathway that their identifiers have in BiGG, VMH, KEGG or MetaCyc, so a group may be only a fragment of its pathway.

Benzoate degradation
- CoA + 3-Oxoadipyl-CoA → Acetyl-CoA + Succinyl-CoA in the cytosol. 3-oxoadipyl-CoA thiolase (EC 2.3.1.174), encoded by WP_007463738.1 or WP_007466254.1.

Urea cycle and metabolism of amino groups
- 4-Aminobutanal + H2O + NADP+ → 4-Aminobutanoate + 2 H+ + NADPH in the cytosol. 4-Aminobutyraldehyde:NAD+ oxidoreductase (EC 1.2.1.3), encoded by WP_007468287.1 or WP_007470345.1.

Tyrosine metabolism
- H2O + NAD+ + 2-Hydroxy-5-carboxymethylmuconate-Semialdehyde → 2 H+ + NADH + 5-Carboxymethyl-2-hydroxymuconate in the cytosol. 4 carboxy 2 hydroxymuconate 6 semialdehyde dehydrogenase (EC 1.2.1.60), no gene assigned.

Propanoate metabolism
- ATP + CoA + Propionate (n-C3:0) → AMP + Propanoyl-CoA + Diphosphate in the cytosol. Acetyl-CoA synthase (propionate) (EC 6.2.1.17), encoded by WP_007463998.1.
- CoA + NAD+ + (S)-Methylmalonate semialdehyde → CO2 + NADH + Propanoyl-CoA in the cytosol. (S)-Methylmalonate semialdehyde:NAD+ oxidoreductase (CoA-propanoylating) (EC 1.2.1.27), encoded by WP_007465608.1.

IMP Biosynthesis
- 5-amino-1-(5-phospho-D-ribosyl)imidazole + CO2 ⇌ 5-amino-1-(5-phospho-D-ribosyl)imidazole-4-carboxylate + H+ in the cytosol. Phosphoribosylaminoimidazole carboxylase (EC 4.1.1.21), encoded by WP_007471409.1 and WP_007471410.1.

Starch metabolism
- 199 H2O + Amylose (n=300 repeat units, alpha-1,4-glc) → 100 D-Glucose + 100 Maltose in the extracellular space. Amylose hydrolysis by alpha-1,4-amylase, encoded by WP_007462513.1.

ARG transport
- Ornithine [cytosol] + L-Arginine [extracellular space] ⇌ L-Arginine [cytosol] + Ornithine [extracellular space]. Arginine/ornithine antiporter, encoded by WP_007461408.1.

Alternate Carbon and Nitrogen source, Amines and Polyamines Metabolism
- Betaine aldehyde + H2O + NADP+ → Glycine betaine + 2 H+ + NADPH in the cytosol. Betaine-aldehyde dehydrogenase (EC 1.2.1.8), no gene assigned.

Cellulose Metabolism
- Phosphate + Cellobiose ⇌ D-Glucose 1-phosphate + D-Glucose in the cytosol. Cellobiose phosphorylase (EC 2.4.1.20), encoded by WP_007470675.1.

Other Amino Acid Metabolism
- Choline + NAD+ → Betaine aldehyde + H+ + NADH in the cytosol. Choline dehydrogenase (EC 1.1.1.1), encoded by WP_007461841.1 or WP_007461911.1 or WP_007462373.1.

Pyrimidine metabolism
- DCMP + H+ + H2O ⇌ DUMP + Ammonium in the cytosol. DCMP deaminase (EC 3.5.4.12), encoded by WP_007464048.1.

Riboflavin metabolism
- GTP + 3 H2O → Formate + 2 H+ + Diphosphate + 2 5 Diamino 6 hydroxy 4 5 phosphoribosylamino pyrimidine in the cytosol. GTP cyclohydrolase II, encoded by WP_007461191.1 or WP_007466632.1 or WP_007468499.1.
- H+ + H2O + 2 5 Diamino 6 hydroxy 4 5 phosphoribosylamino pyrimidine → 5-Amino-6-(5'-phosphoribosylamino)uracil + Ammonium in the cytosol. Diaminohydroxyphosphoribosylaminopyrimidine deaminase, no gene assigned.

Tetrahydrobiopterin
- H+ + NADH + 6,7-Dihydrobiopterin → NAD+ + Tetrahydrobiopterin in the cytosol. 6,7-dihydropteridine reductase (EC 1.5.1.34), no gene assigned.

Valine, leucine and isoleucine degradation
- H2O + 2-Methylprop-2-enoyl-CoA → (S)-3-Hydroxyisobutyryl-CoA in the cytosol. 3-hydroxyacyl-CoA dehydratase (3-hydroxyisobutyryl-CoA) (mitochondria) (EC 4.2.1.17), no gene assigned.

Methane metabolism
- Formate + NAD+ → CO2 + NADH in the cytosol. Formate dehydrogenase (EC 1.2.1.2), encoded by WP_007463506.1 and WP_007470472.1.

Wood Ljungadhl Pathway
- CO2 + H+ + Ferredoxin (reduced form 4:2) → Formate + Ferredoxin (oxidized form 4:2) in the cytosol. Formate Dehydrogenase(Ferredoxin dependent), encoded by WP_007465036.1 or WP_083882381.1.

Phosphate and sulfur
- Methanesulfonate + O2 + Flavin mononucleotide reduced → Formaldehyde + FMN + H+ + H2O + Sulfite in the cytosol. FmnRD dependent monooxygenase  methanesulfonate, no gene assigned.
- 4 H+ + 3 NADPH + Sulfite → 3 H2O + Hydrogen sulfide + 3 NADP+ in the cytosol. Sulfite reductase  NADPH2 (EC 1.8.1.2), encoded by WP_007468721.1.

Iron uptake and metabolism
- 2 Flavodoxin semi oxidized + NADPH → 2 Flavodoxin reduced + H+ + NADP+ in the cytosol. Flavodoxin reductase (NADPH), encoded by (WP_007461715.1 and WP_007469362.1) or (WP_007464913.1 and WP_007469362.1).

Membrane bioenergetics
- FMN + H+ + NADPH → NADP+ + Flavin mononucleotide reduced in the cytosol. FMN reductase  NADPH dependent, encoded by WP_007462081.1.

Putative Transporters
- 4-Aminobutanoate [cytosol] + L-Glutamate [extracellular space] ⇌ L-Glutamate [cytosol] + 4-Aminobutanoate [extracellular space]. 4-aminobutyrate/glutamate antiport, encoded by WP_007469796.1.
- H+ [extracellular space] + Phenylpropanoate [extracellular space] ⇌ H+ [cytosol] + Phenylpropanoate [cytosol]. 3-phenylpropionate transport via proton symport, reversible, encoded by WP_007462875.1.

Glyoxylate and dicarboxylate metabolism
- Glycolate + O2 → Glyoxylate + Hydrogen peroxide in the cytosol. Glycolate oxidase (EC 1.1.3.15), encoded by WP_007466894.1.
- Glyoxylate + H2O + NAD+ → 2 H+ + NADH + Oxalate in the cytosol. Glyoxylate oxidase, encoded by WP_007468287.1 or WP_007470345.1.

Glyoxylate Metabolism
- ATP + (R)-Glycerate → 3-Phospho-D-glycerate + ADP + H+ in the cytosol. Glycerate kinase (EC 2.7.1.31), encoded by WP_007464459.1.

Glycogen Metabolism
- 1124 H2O + Glycogen (n=1500 repeat units) (glc alpha 1,4/6 glc) → 750 D-Glucose + 375 Maltose in the extracellular space. Glycogen hydrolysis by samylases, encoded by WP_007462513.1.

Calvin cycle/Pentose phosphate pathway
- (R)-S-Lactoylglutathione ⇌ Reduced glutathione + Methylglyoxal in the cytosol. Glyoxalase I; Ni-dependent (EC 4.4.1.5), encoded by WP_007469929.1.

Glutathione metabolism
- 2 Reduced glutathione + Hydrogen peroxide → Oxidized glutathione + 2 H2O in the cytosol. Glutathione peridoxase (EC 1.11.1.9), encoded by WP_007468444.1 or WP_007470334.1.

Nitrite metabolism
- 2 H+ + NADH + Hydroxylamine → H2O + NAD+ + Ammonium in the cytosol. Hydroxylamine reductase (EC 1.7.99.1), encoded by WP_007469967.1.
- Nitrate + Reduced thioredoxin → H2O + Nitrite + Oxidized thioredoxin in the cytosol. NTRARz, encoded by WP_007469947.1.

Butanoate metabolism
- CO2 + H2O ⇌ H+ + Bicarbonate in the cytosol. HCO3 equilibration reaction (EC 4.2.1.1), encoded by WP_036799254.1 (can also be spontaneous).

Terpenoid backbone biosynthesis
- Hydroxymethylglutaryl CoA → Acetoacetate + Acetyl-CoA in the cytosol. Hydroxymethylglutaryl-CoA lyase (EC 4.1.3.4), encoded by WP_007465595.1.

Starch and sucrose metabolism
- H2O + Maltose → 2 D-Glucose in the cytosol. Alpha glucosidase (EC 3.2.1.20), encoded by WP_036798694.1.

Nucleotide Metabolism
- H+ + H2O + 5-Methylcytosine ⇌ Ammonium + Thymine in the cytosol. 5-Methylcytosine aminohydrolase (EC 3.5.4.1), encoded by WP_083882352.1.

Polyprenyl Metabolism
- 2-C-methyl-D-erythritol 2,4-cyclodiphosphate + H+ → 1-hydroxy-2-methyl-2-(E)-butenyl 4-diphosphate + H2O in the cytosol. 2C-methyl-D-erythritol 2,4 cyclodiphosphate dehydratase, encoded by WP_007466685.1.

Inositol phosphate metabolism
- D-Glucose 6-phosphate → 1D-myo-Inositol 1-phosphate in the cytosol. Myo Inositol 1 phosphate synthase (EC 5.5.1.4), no gene assigned.

1 2 Propanediol Catabolism
- CoA + NAD+ + Propanal ⇌ H+ + NADH + Propanoyl-CoA in the cytosol. Methylmalonate-semialdehyde dehydrogenase (propanol) (EC 1.2.1.87), encoded by WP_007461140.1.

Nicotinate and nicotinamide metabolism
- H+ + Nicotinate + 5-Phospho-alpha-D-ribose 1-diphosphate → Nicotinate D-ribonucleotide + Diphosphate in the cytosol. NAPRTase (EC 2.4.2.11), encoded by WP_007463204.1.

Other
- H+ + Ammonia ⇌ Ammonium in the cytosol. Ammomnium proton dissociation, spontaneous (no gene).

Biomass and maintenance functions
- ATP + H2O → ADP + H+ + Phosphate in the cytosol. Nucleoside-triphosphatase (ATP) (EC 3.6.4.9), encoded by WP_007463018.1 or WP_007463456.1 or WP_007466698.1.
- ATP + H2O → ADP + H+ + Phosphate in the cytosol. ATP maintenance requirement (EC 3.6.1.15, 3.6.1.3, 3.6.1.5), spontaneous (no gene).

Nitrate Reduction Pathway
- 5 H+ + Nitrite + 2 Ferredoxin (reduced form 4:2) → H2O + 2 Ferredoxin (oxidized form 4:2) + Hydroxylamine in the cytosol. Nitrite Reductase (hydroxylamine forming), no gene assigned.

Central Metabolism
- Acetoacetate + Succinyl-CoA → Acetoacetyl-CoA + Succinate in the cytosol. 3-oxoacid CoA-transferase (Succinyl-CoA: acetoacetate) (EC 2.8.3.5), encoded by WP_007462362.1.
- CoA + Pyruvate + Ferredoxin (oxidized form 4:2) → Acetyl-CoA + CO2 + H+ + Ferredoxin (reduced form 4:2) in the cytosol. Pyruvate synthase, encoded by WP_007467055.1.

TCA cycle
- ATP + Bicarbonate + Pyruvate → ADP + H+ + Oxaloacetate + Phosphate in the cytosol. Pyruvate carboxylase (EC 6.4.1.1), encoded by WP_007461848.1.
- NAD+ + Dihydrolipoamide → H+ + NADH + Lipoamide in the cytosol. Pyruvate dehydrogenase (dihydrolipoamide dehydrogenase) reversible (EC 1.8.1.4), encoded by WP_007461093.1.

Gluconeogenesis
- H+ + Pyruvate + Lipoamide → CO2 + S-Acetyldihydrolipoamide in the cytosol. Pyruvate dehydrogenase (lipoamide) (EC 1.2.4.1), no gene assigned.
- CoA + S-Acetyldihydrolipoamide ⇌ Acetyl-CoA + Dihydrolipoamide in the cytosol. Pyruvate dehydrogenase (dihydrolipoamide) reversible (EC 2.3.1.12), no gene assigned.

Homogentisate Pathway
- O2 + L-Phenylalanine + Tetrahydrobiopterin → H2O + L-Tyrosine + 6,7-Dihydrobiopterin in the cytosol. L-Phenylalanine,tetrahydrobiopterin:oxygen oxidoreductase (4-hydroxylating) Phenylalanine, tyrosine and tryptophan biosynthesis EC:1.14.16.1, encoded by WP_007464192.1.

Respiration
- ATP + Diphosphate → ADP + Inorganic triphosphate in the cytosol. Polyphosphate kinase, encoded by WP_007466737.1 or WP_007466754.1.
- ATP + Phosphate → ADP + Diphosphate in the cytosol. Polyphosphate kinase, encoded by WP_007466737.1 or WP_007466754.1.

Redox Metabolism
- Hydrogen peroxide + Methanol → Formaldehyde + 2 H2O in the cytosol. Peroxidase (multiple substrates) (EC 1.11.1.7), encoded by WP_007463623.1.

Fructose and mannose metabolism
- NAD+ + D-Sorbitol → D-Fructose + H+ + NADH in the cytosol. D sorbitol dehydrogenase  D fructose producing (EC 1.1.1.15), encoded by WP_036801380.1.

Secondary transporters
- H+ [extracellular space] + D-Sorbitol [extracellular space] → H+ [cytosol] + D-Sorbitol [cytosol]. D sorbitol transport in via proton symport, no gene assigned.

Glycogen and sucrose metabolism
- D-Fructose 6-phosphate + UDPglucose → H+ + Sucrose 6-phosphate + UDP in the cytosol. Sucrose phosphate synthase (EC 2.4.1.14), encoded by WP_007465666.1.

Alanine, aspartate and glutamate metabolism
- Pyruvate + L-Serine ⇌ L-Alanine + Hydroxypyruvate in the cytosol. Serine-pyruvate aminotransferase (EC 2.6.1.51), encoded by WP_007464257.1.

Oxidoreduction of electron transfer metabolites
- H+ + NADPH + Succinyl-CoA ⇌ CoA + NADP+ + Succinic semialdehyde in the cytosol. Succinyl-coA reductase (NADPH) (EC 1.2.1.76), encoded by WP_007466114.1.

SUCC transport
- ATP [cytosol] + H2O [cytosol] + Succinate [extracellular space] → ADP [cytosol] + H+ [cytosol] + Phosphate [cytosol] + Succinate [cytosol]. Succinate transport via ABC system, encoded by WP_007471258.1.

FUM transport
- Succinate [cytosol] + Fumarate [extracellular space] ⇌ Fumarate [cytosol] + Succinate [extracellular space]. Succinate:fumarate antiporter, encoded by WP_007465187.1 or WP_007466875.1 or WP_007467226.1.

Lipopolysaccharide biosynthesis
- DTDP-L-rhamnose + NADP+ ⇌ DTDP-4-dehydro-6-deoxy-L-mannose + H+ + NADPH in the cytosol. DTDP-4-dehydrorhamnose reductase (EC 1.1.1.133), encoded by WP_007466454.1.

Cofactor and Prosthetic Group Metabolism
- Hydrogen peroxide + Reduced thioredoxin → 2 H2O + Oxidized thioredoxin in the cytosol. Hydrogen peroxide reductase (thioredoxin) (EC 1.11.1.16), encoded by (WP_007464003.1 and WP_007468376.1) or (WP_007468376.1 and WP_007469611.1).

Thiamine metabolism
- H2O + Thiamin → 4-Amino-5-hydroxymethyl-2-methylpyrimidine + 4-Methyl-5-(2-hydroxyethyl)-thiazole + H+ in the cytosol. Thiaminase (EC 3.5.99.2), encoded by WP_007465402.1.

Tryptophan metabolism
- 2-Oxoglutarate + L-Tryptophan ⇌ L-Glutamate + Indolepyruvate in the cytosol. Tryptophan transaminase (EC 2.6.1.27), encoded by WP_007469631.1 or WP_036799914.1.

UREA CYCLE
- 2 H+ + H2O + Urea → CO2 + 2 Ammonium in the cytosol. Urease (EC 3.5.1.5), encoded by WP_007466262.1 and WP_007466264.1 and WP_007466266.1.

Transport, ABC system
- ATP [cytosol] + H2O [cytosol] + Urea [periplasm] → ADP [cytosol] + H+ [cytosol] + Phosphate [cytosol] + Urea [cytosol]. Urea transport via ABC system (periplasm), encoded by WP_007466270.1 and WP_007466272.1 and WP_007466274.1 and WP_007466276.1 and WP_007466278.1.

Nucleotides and nucleic acids
- 2 H2O + O2 + Urate → Allantoin + CO2 + Hydrogen peroxide in the cytosol. Uricase (EC 1.7.3.3), no gene assigned.